A KEGG organism pathway
Organism: Trichoplax adhaerens (placozoan) (Eukaryotes > Animals > other Eumetazoa > Placozoans)
Projected from a reference pathway through KEGG orthologs, so not all of it need apply to this organism.

Reaction sequence 1:
(1) D-Galactose <=> alpha-D-Galactose (R10619, EC 5.1.3.3). Catalysed by aldose 1-epimerase: TRIADDRAFT_28936.
(2) alpha-D-Galactose => alpha-D-Galactose 1-phosphate. ATP + alpha-D-Galactose <=> ADP + alpha-D-Galactose 1-phosphate (R01092, EC 2.7.1.6). Catalysed by galactokinase: TRIADDRAFT_53667.
(3) alpha-D-Galactose 1-phosphate + UDP-glucose <=> UDP-alpha-D-galactose + D-Glucose 1-phosphate. UDP-glucose + alpha-D-Galactose 1-phosphate <=> D-Glucose 1-phosphate + UDP-alpha-D-galactose (R00955, EC 2.7.7.12). Catalysed by UDPglucose--hexose-1-phosphate uridylyltransferase: TRIADDRAFT_30823.
(4) UDP-alpha-D-galactose <=> UDP-glucose. UDP-glucose <=> UDP-alpha-D-galactose (R00291, EC 5.1.3.2). Catalysed by UDP-glucose 4-epimerase: TRIADDRAFT_50469, TRIADDRAFT_57929.

Further reactions:
  D-Tagatose 6-phosphate <=> D-Tagatose 1,6-bisphosphate. D-Tagatose 6-phosphate + ATP <=> D-Tagatose 1,6-bisphosphate + ADP (R03236, EC 2.7.1.11). Catalysed by 6-phosphofructokinase 1: TRIADDRAFT_28803.
  D-Tagatose 6-phosphate <=> D-Tagatose 1,6-bisphosphate. CTP + D-Tagatose 6-phosphate <=> CDP + D-Tagatose 1,6-bisphosphate (R03237, EC 2.7.1.11). Catalysed by 6-phosphofructokinase 1: TRIADDRAFT_28803.
  D-Tagatose 6-phosphate <=> D-Tagatose 1,6-bisphosphate. UTP + D-Tagatose 6-phosphate <=> UDP + D-Tagatose 1,6-bisphosphate (R03238, EC 2.7.1.11). Catalysed by 6-phosphofructokinase 1: TRIADDRAFT_28803.
  D-Tagatose 6-phosphate <=> D-Tagatose 1,6-bisphosphate. ITP + D-Tagatose 6-phosphate <=> IDP + D-Tagatose 1,6-bisphosphate (R03239, EC 2.7.1.11). Catalysed by 6-phosphofructokinase 1: TRIADDRAFT_28803.
  alpha-D-Glucose <=> alpha-D-Glucose 6-phosphate. ATP + alpha-D-Glucose <=> ADP + alpha-D-Glucose 6-phosphate (R01786, EC 2.7.1.1). Catalysed by hexokinase: TRIADDRAFT_50939.
  Sucrose => D-Glucose + D-Fructose. Sucrose + H2O <=> D-Fructose + D-Glucose (R00801, EC 3.2.1.10, 3.2.1.20, 3.2.1.48). Catalysed by alpha-glucosidase: TRIADDRAFT_21692, TRIADDRAFT_26932; sucrase-isomaltase: TRIADDRAFT_25103; maltase-glucoamylase: TRIADDRAFT_37758; lysosomal alpha-glucosidase: TRIADDRAFT_10696, TRIADDRAFT_56702.
  D-Glucose 1-phosphate <=> UDP-glucose. UTP + D-Glucose 1-phosphate <=> Diphosphate + UDP-glucose (R00289, EC 2.7.7.9). Catalysed by UTP--glucose-1-phosphate uridylyltransferase: TRIADDRAFT_32175.
  D-Glucose 1-phosphate <=> alpha-D-Glucose 6-phosphate (R00959, EC 5.4.2.2). Catalysed by phosphoglucomutase: TRIADDRAFT_29275; phosphoglucomutase / phosphopentomutase: TRIADDRAFT_26086.

This pathway is Galactose metabolism - Trichoplax adhaerens (placozoan).
KEGG pathway tad00052
Class: Metabolism > Carbohydrate metabolism

Modules complete in this genome:
  Galactose degradation, Leloir pathway, galactose => alpha-D-glucose-1P (M00632)
  UDP-Gal biosynthesis, Gal => UDP-Gal (M00554)
